# Streptomycin biosynthesis - Legionella antarctica
KEGG pathway lant00521
Organism: Legionella antarctica (Prokaryotes > Bacteria > other Gammaproteobacteria > Legionella)
The steps and any description are KEGG's general ones. This genome's genes are matched to them by orthology.
Class: Metabolism > Biosynthesis of other secondary metabolites

Streptomycin is an aminocyclitol-aminoglycoside antibiotic produced by Streptomyces griseus. Streptomycin consists of aminocyclitol (streptidine), 6-deoxyhexose (streptose), and N-methyl-L-glucosamine moieties, which are formed by independent biosynthetic pathways. All of the moieties are derived from D-glucose. The streptidine moiety is synthesized via myo-inositol, which is then oxidized at C-1 and transaminated to give scyllo-inosamine. After phosphorylation, the compound is transamidinated by arginine. The same procedure is repeated at the C-3 position. The streptose moiety is made from D-glucose via a dTDP-glucose pathway. The exact biosynthetic route for the N-methyl-L-glucosamine moiety is unknown, though the biosynthetic gene cluster have been proposed.

dTDP-L-Rha biosynthesis, Glc-1P => dTDP-L-Rha (module M00793, partly present)
Step 1: D-Glucose 1-phosphate => dTDP-glucose. dTTP + D-Glucose 1-phosphate <=> Diphosphate + dTDP-glucose (R02328, EC 2.7.7.24). Catalysed by glucose-1-phosphate thymidylyltransferase: rmlA (TUM19329_13270).
Step 2: dTDP-glucose => dTDP-4-oxo-6-deoxy-D-glucose. dTDP-glucose <=> dTDP-4-oxo-6-deoxy-D-glucose + H2O (R06513, EC 4.2.1.46). Catalysed by dTDP-glucose 4,6-dehydratase: rffG (TUM19329_13280).
Step 3: dTDP-4-oxo-6-deoxy-D-glucose => dTDP-4-dehydro-beta-L-rhamnose. Reaction R06514. No gene is listed for this step.
Step 4: dTDP-4-dehydro-beta-L-rhamnose => dTDP-L-rhamnose. Reaction R02777. No gene is listed for this step.

Further reactions
- 1D-myo-Inositol 3-phosphate => myo-Inositol. 1D-myo-Inositol 3-phosphate + H2O <=> myo-Inositol + Orthophosphate (R01187, EC 3.1.3.25). Catalysed by myo-inositol-1(or 4)-monophosphatase: suhB (TUM19329_21090).
- D-Glucose => D-Glucose 6-phosphate. ATP + D-Glucose <=> ADP + D-Glucose 6-phosphate (R00299, EC 2.7.1.2). Catalysed by glucokinase: glk (TUM19329_04640).

Compounds on the reference map, across all species
D-Glucose; D-Glucose 6-phosphate; D-Glucose 1-phosphate; myo-Inositol; Streptomycin; dTDP-4-dehydro-beta-L-rhamnose; 2,4,6/3,5-Pentahydroxycyclohexanone; dTDP-glucose; Streptidine 6-phosphate; Streptomycin 6-phosphate; 1-Amino-1-deoxy-scyllo-inositol; Dihydrostreptomycin 6-phosphate; 1-Amino-1-deoxy-scyllo-inositol 4-phosphate; 1-Guanidino-1-deoxy-scyllo-inositol 4-phosphate; 1D-1-Guanidino-3-amino-1,3-dideoxy-scyllo-inositol; dTDP-L-rhamnose; dTDP-L-dihydrostreptose; 1D-myo-Inositol 3-phosphate; 1-Guanidino-1-deoxy-scyllo-inositol; 1D-1-Guanidino-1-deoxy-3-dehydro-scyllo-inositol; O-(1->4)-alpha-L-Dihydrostreptosyl-streptidine 6-phosphate; NDP-N-methyl-L-glucosamine; N1-Amidinostreptamine 6-phosphate; dTDP-4-oxo-6-deoxy-D-glucose

Related pathways
- Polyketide sugar unit biosynthesis
